Organism: Legionella geestiana. Proteins placed by automatic annotation (unreviewed entries).

Sub-pathway: iminoaspartate from L-aspartate (oxidase route)
Step 1 of 1: L-aspartate oxidase (EC 1.4.3.16). Genes: nadB (Lgee_1588, A0A0W0TSD6)
  L-aspartate + O2 = iminosuccinate + H2O2 [RHEA:25876]

Sub-pathway: nicotinate D-ribonucleotide from quinolinate
Step 1 of 1: nicotinate-nucleotide diphosphorylase (carboxylating) (EC 2.4.2.19). Genes: nadC (Lgee_1584, A0A0W0TSZ1)
  nicotinate beta-D-ribonucleotide + CO2 + diphosphate = quinolinate + 5-phospho-alpha-D-ribose 1-diphosphate + 2 H(+) [RHEA:12733]

Sub-pathway: deamido-NAD(+) from nicotinate D-ribonucleotide
Step 1 of 1: nicotinate-nucleotide adenylyltransferase (EC 2.7.7.18). Genes: nadD (Lgee_0218, A0A0W0U950)
  nicotinate beta-D-ribonucleotide + ATP + H(+) = deamido-NAD(+) + diphosphate [RHEA:22860]

Sub-pathway: NAD(+) from deamido-NAD(+) (L-Gln route)
Step 1 of 1: NAD(+) synthase (glutamine-hydrolyzing) (EC 6.3.5.1). Genes: nadE (Lgee_0841, A0A0W0U0L5)
  deamido-NAD(+) + L-glutamine + ATP + H2O = L-glutamate + AMP + diphosphate + NAD(+) + H(+) [RHEA:24384]

Not placed at a step:
Other members. Genes: nadA (Lgee_1589, A0A0W0TSL8)

Pathway: NAD(+) biosynthesis (cofactor biosynthesis) in Legionella geestiana.
